A KEGG organism pathway
Organism: Lepidochelys kempii (Atlantic ridley) (Eukaryotes > Animals > Reptiles > Testudines)
Projected from a reference pathway through KEGG orthologs, so not all of it need apply to this organism.
Only part of this genome's gene assignments is listed here.

Reaction sequence 1:
Step 1: Lactosylceramide => Lc3Cer. UDP-N-acetyl-D-glucosamine + Lactosylceramide <=> UDP + Lc3Cer (R05971, EC 2.4.1.206). Catalysed by beta-1,3-N-acetylglucosaminyltransferase 5: B3GNT5 (140917128).
Step 2: Lc3Cer => Lc4Cer. UDP-D-galactose + Lc3Cer <=> UDP + Lc4Cer (R06006, EC 2.4.1.86). Catalysed by beta-1,3-galactosyltransferase 5: B3GALT5 (140917480); beta-1,3-galactosyltransferase 1: B3GALT1 (140895613); beta-1,3-galactosyltransferase 2: 140900722, B3GALT2 (140915984).

Further reactions:
- Lc3Cer => Paragloboside. UDP-D-galactose + Lc3Cer <=> UDP + Paragloboside (R05977, EC 2.4.1.275, 2.4.1.-). Catalysed by beta-1,4-galactosyltransferase 1: B4GALT1 (140911903); beta-1,4-galactosyltransferase 2: B4GALT2 (140916378); beta-1,4-galactosyltransferase 4: B4GALT4 (140896910).
- Lc4Cer => 3'-isoLM1. CMP-N-acetylneuraminate + Lc4Cer <=> CMP + 3'-isoLM1 (R06153, EC 2.4.3.6). Catalysed by N-acetyllactosaminide alpha-2,3-sialyltransferase (sialyltransferase 6): ST3GAL3 (140916382); beta-galactoside alpha-2,3-sialyltransferase (sialyltransferase 4C): ST3GAL4 (140901740).
- 3'-isoLM1 => Fuc-3'-isoLM1. GDP-L-fucose + 3'-isoLM1 <=> GDP + Fuc-3'-isoLM1 (R06165, EC 2.4.1.65). Catalysed by galactoside 3(4)-fucosyltransferase 3: 140903184.
- Lc4Cer => Fuc-Lc4Cer. GDP-L-fucose + Lc4Cer <=> GDP + Fuc-Lc4Cer (R06155, EC 2.4.1.65). Catalysed by galactoside 3(4)-fucosyltransferase 3: 140903184.
- IV2Fuc-Lc4Cer => IV2Fuc,III4Fuc-Lc4Cer. GDP-L-fucose + IV2Fuc-Lc4Cer <=> GDP + IV2Fuc,III4Fuc-Lc4Cer (R06163, EC 2.4.1.65). Catalysed by galactoside 3(4)-fucosyltransferase 3: 140903184.
- Type IA glycolipid => ALeb glycolipid. GDP-L-fucose + Type IA glycolipid <=> GDP + ALeb glycolipid (R06162, EC 2.4.1.65). Catalysed by galactoside 3(4)-fucosyltransferase 3: 140903184.
- Type IB glycolipid => BLeb glycolipid. GDP-L-fucose + Type IB glycolipid <=> GDP + BLeb glycolipid (R06164, EC 2.4.1.65). Catalysed by galactoside 3(4)-fucosyltransferase 3: 140903184.
- Lc4Cer => (Gal)3 (Glc)1 (GlcNAc)1 (Cer)1. UDP-D-galactose + Lc4Cer <=> UDP + G00038 (R06169, EC 2.4.1.87). Catalysed by N-acetyllactosaminide 3-alpha-galactosyltransferase: 140899389.
- Paragloboside => nLc5Cer. UDP-N-acetyl-D-glucosamine + Paragloboside <=> UDP + nLc5Cer (R05975, EC 2.4.1.149). Catalysed by N-acetyllactosaminide beta-1,3-N-acetylglucosaminyltransferase: B3GNT2 (140909678), 140915255.
- nLc5Cer => nLc6Cer. UDP-D-galactose + nLc5Cer <=> UDP + nLc6Cer (R06033, EC 2.4.1.-). Catalysed by beta-1,4-galactosyltransferase 1: B4GALT1; beta-1,4-galactosyltransferase 4: B4GALT4.
- nLc6Cer => nLc7Cer. UDP-N-acetyl-D-glucosamine + nLc6Cer <=> UDP + nLc7Cer (R05974, EC 2.4.1.149). Catalysed by N-acetyllactosaminide beta-1,3-N-acetylglucosaminyltransferase: B3GNT2, 140915255.
- VI2Fuc-nLc6 => (Gal)3 (Glc)1 (GlcNAc)2 (LFuc)2 (Cer)1. GDP-L-fucose + VI2Fuc-nLc6 <=> GDP + G00081 (R06076, EC 2.4.1.152, 2.4.1.65). Catalysed by galactoside 3(4)-fucosyltransferase 3: 140903184; 4-galactosyl-N-acetylglucosaminide 3-alpha-L-fucosyltransferase: FUT9 (140908190).
- (Gal)3 (Glc)1 (GlcNAc)2 (LFuc)2 (Cer)1 => Trifucosyl Lewis y. GDP-L-fucose + G00081 <=> GDP + Trifucosyl Lewis y (R06227, EC 2.4.1.152, 2.4.1.65). Catalysed by galactoside 3(4)-fucosyltransferase 3: 140903184; 4-galactosyl-N-acetylglucosaminide 3-alpha-L-fucosyltransferase: FUT9.
- nLc6Cer => VI3NeuAc-nLc6Cer. CMP-N-acetylneuraminate + nLc6Cer <=> CMP + VI3NeuAc-nLc6Cer (R06037, EC 2.4.3.6). Catalysed by N-acetyllactosaminide alpha-2,3-sialyltransferase (sialyltransferase 10): ST3GAL6 (140896270).
- nLc6Cer => V3Fuc-nLc6Cer. GDP-L-fucose + nLc6Cer <=> GDP + V3Fuc-nLc6Cer (R06038, EC 2.4.1.152, 2.4.1.65). Catalysed by galactoside 3(4)-fucosyltransferase 3: 140903184; 4-galactosyl-N-acetylglucosaminide 3-alpha-L-fucosyltransferase: FUT9.
- V3Fuc-nLc6Cer => V3Fuc,III3Fuc-nLc6Cer. GDP-L-fucose + V3Fuc-nLc6Cer <=> GDP + V3Fuc,III3Fuc-nLc6Cer (R06221, EC 2.4.1.152, 2.4.1.65). Catalysed by galactoside 3(4)-fucosyltransferase 3: 140903184; 4-galactosyl-N-acetylglucosaminide 3-alpha-L-fucosyltransferase: FUT9.
- nLc6Cer => (Gal)3 (Glc)1 (GlcNAc)3 (Cer)1. UDP-N-acetyl-D-glucosamine + nLc6Cer <=> UDP + G00077 (R06189, EC 2.4.1.150). Catalysed by N-acetyllactosaminide beta-1,6-N-acetylglucosaminyltransferase: 140907007.
- nLc6Cer => III3Fuc-nLc6Cer. GDP-L-fucose + nLc6Cer <=> GDP + III3Fuc-nLc6Cer (R06230, EC 2.4.1.152, 2.4.1.65). Catalysed by galactoside 3(4)-fucosyltransferase 3: 140903184; 4-galactosyl-N-acetylglucosaminide 3-alpha-L-fucosyltransferase: FUT9.
- Paragloboside => IV3Gala-nLc4-Cer. UDP-D-galactose + Paragloboside <=> UDP + IV3Gala-nLc4-Cer (R05978, EC 2.4.1.87). Catalysed by N-acetyllactosaminide 3-alpha-galactosyltransferase: 140899389.
- Type II B antigen => III3,IV2Fuca,IV3Gala-nLc4-Cer. Type II B antigen + GDP-L-fucose <=> III3,IV2Fuca,IV3Gala-nLc4-Cer + GDP (R13174, EC 2.4.1.65). Catalysed by galactoside 3(4)-fucosyltransferase 3: 140903184.
- IV2Fuc-nLc4Cer => III3,IV2Fuc-nLc4Cer. GDP-L-fucose + IV2Fuc-nLc4Cer <=> GDP + III3,IV2Fuc-nLc4Cer (R06095, EC 2.4.1.152, 2.4.1.65). Catalysed by galactoside 3(4)-fucosyltransferase 3: 140903184; 4-galactosyl-N-acetylglucosaminide 3-alpha-L-fucosyltransferase: FUT9.
- Type II A antigen => III3,IV2Fuca,IV3GalNAca-nLc4-Cer. Type II A antigen + GDP-L-fucose <=> III3,IV2Fuca,IV3GalNAca-nLc4-Cer + GDP (R13173, EC 2.4.1.65). Catalysed by galactoside 3(4)-fucosyltransferase 3: 140903184.
- Paragloboside => III3Fuc-nLc4Cer. GDP-L-fucose + Paragloboside <=> GDP + III3Fuc-nLc4Cer (R06025, EC 2.4.1.152, 2.4.1.65). Catalysed by galactoside 3(4)-fucosyltransferase 3: 140903184; 4-galactosyl-N-acetylglucosaminide 3-alpha-L-fucosyltransferase: FUT9.
- Paragloboside => Sialyl-3-paragloboside. CMP-N-acetylneuraminate + Paragloboside <=> CMP + Sialyl-3-paragloboside (R06026, EC 2.4.3.6). Catalysed by N-acetyllactosaminide alpha-2,3-sialyltransferase (sialyltransferase 10): ST3GAL6.
- Sialyl-3-paragloboside => 3',8'-LD1. CMP-N-acetylneuraminate + Sialyl-3-paragloboside <=> CMP + 3',8'-LD1 (R06032, EC 2.4.3.8). Catalysed by alpha-N-acetylneuraminate alpha-2,8-sialyltransferase (sialyltransferase 8A): ST8SIA1 (140900590).
- Sialyl-3-paragloboside => IV3NeuAc,III3Fuc-nLc4Cer. GDP-L-fucose + Sialyl-3-paragloboside <=> GDP + IV3NeuAc,III3Fuc-nLc4Cer (R06075, EC 2.4.1.65). Catalysed by galactoside 3(4)-fucosyltransferase 3: 140903184.
- Paragloboside => IV4Gala-nLc4-Cer. UDP-D-galactose + Paragloboside <=> UDP + IV4Gala-nLc4-Cer (R11375, EC 2.4.1.228). Catalysed by lactosylceramide 4-alpha-galactosyltransferase: A4GALT (140900241).
- Paragloboside => PX2. UDP-N-acetyl-D-galactosamine + Paragloboside <=> UDP + PX2 (R11378, EC 2.4.1.79). Catalysed by galactosylgalactosylglucosylceramide beta-D-acetylgalactosaminyltransferase: B3GALNT1 (140917207).
- nLc8Cer => (Gal)4 (Glc)1 (GlcNAc)3 (LFuc)1 (Cer)1. GDP-L-fucose + nLc8Cer <=> GDP + G00084 (R06039, EC 2.4.1.152, 2.4.1.65). Catalysed by galactoside 3(4)-fucosyltransferase 3: 140903184; 4-galactosyl-N-acetylglucosaminide 3-alpha-L-fucosyltransferase: FUT9.
- (Gal)4 (Glc)1 (GlcNAc)3 (LFuc)1 (Cer)1 => (Gal)4 (Glc)1 (GlcNAc)3 (LFuc)2 (Cer)1. GDP-L-fucose + G00084 <=> GDP + G00085 (R06222, EC 2.4.1.152, 2.4.1.65). Catalysed by galactoside 3(4)-fucosyltransferase 3: 140903184; 4-galactosyl-N-acetylglucosaminide 3-alpha-L-fucosyltransferase: FUT9.
- (Gal)4 (Glc)1 (GlcNAc)3 (LFuc)2 (Cer)1 => (Gal)4 (Glc)1 (GlcNAc)3 (LFuc)3 (Cer)1. GDP-L-fucose + G00085 <=> GDP + G00086 (R06224, EC 2.4.1.152, 2.4.1.65). Catalysed by galactoside 3(4)-fucosyltransferase 3: 140903184; 4-galactosyl-N-acetylglucosaminide 3-alpha-L-fucosyltransferase: FUT9.

The pathway described above: Glycosphingolipid biosynthesis - lacto and neolacto series - Lepidochelys kempii (Atlantic ridley)
KEGG pathway lkp00601
Class: Metabolism > Glycan biosynthesis and metabolism

Modules complete in this genome:
- Glycosphingolipid biosynthesis, lacto-series, LacCer => Lc4Cer (M00070)
- Glycosphingolipid biosynthesis, neolacto-series, LacCer => nLc4Cer (M00071)
